Dopamine biosynthesis in Acinonyx jubatus

Class: Catecholamine biosynthesis. Proteins placed by automatic annotation (unreviewed entries).

Sub-pathway: dopamine from L-tyrosine
Step 1 of 2: tyrosine 3-monooxygenase (EC 1.14.16.2). Genes: TH (A0A6J1Y9M5)
  (6R)-L-erythro-5,6,7,8-tetrahydrobiopterin + L-tyrosine + O2 = (4aS,6R)-4a-hydroxy-L-erythro-5,6,7,8-tetrahydrobiopterin + L-dopa [RHEA:18201]
